Tetrahydrofolate interconversion in Flavobacterium micromati

Class: One-carbon metabolism. Proteins placed by automatic annotation (unreviewed entries).

Member: glycine hydroxymethyltransferase (EC 2.1.2.1). Genes: glyA (SAMN05444372_103171, A0A1M5HXB2)
  (6R)-5,10-methylene-5,6,7,8-tetrahydrofolate + glycine + H2O = (6S)-5,6,7,8-tetrahydrofolate + L-serine [RHEA:15481]
Member: methylenetetrahydrofolate reductase (NADH) (EC 1.5.1.54); methylenetetrahydrofolate reductase [NAD(P)H] (EC 1.5.1.20). Genes: SAMN05444372_10138 (A0A1M5FB27)
  (6S)-5-methyl-5,6,7,8-tetrahydrofolate + NAD(+) = (6R)-5,10-methylene-5,6,7,8-tetrahydrofolate + NADH + H(+) [RHEA:19821]
Member: methylenetetrahydrofolate dehydrogenase (NADP(+)) (EC 1.5.1.5); methenyltetrahydrofolate cyclohydrolase (EC 3.5.4.9). Genes: folD (SAMN05444372_102214, A0A1M5GZ59)
  (6R)-5,10-methylene-5,6,7,8-tetrahydrofolate + NADP(+) = (6R)-5,10-methenyltetrahydrofolate + NADPH [RHEA:22812]
  (6R)-5,10-methenyltetrahydrofolate + H2O = (6R)-10-formyltetrahydrofolate + H(+) [RHEA:23700]
